DNA damage response > homologous recombination repair (HR) > single-strand annealing (SSA) pathway
Zostera marina, MapMan bin assignment (PLAZA 5.0)

Identifier: 14.3.8
Parent bin: DNA damage response > homologous recombination repair (HR)
Child terms with annotated genes: DNA damage response > homologous recombination repair (HR) > single-strand annealing (SSA) pathway > protein factor (RAD51B) (1); DNA damage response > homologous recombination repair (HR) > single-strand annealing (SSA) pathway > protein factor (RAD51D) (1); DNA damage response > homologous recombination repair (HR) > single-strand annealing (SSA) pathway > protein factor (XRCC2) (1)

DNA damage response > homologous recombination repair (HR) > single-strand annealing (SSA) pathway > protein factor (RAD51B) (1):
- Zosma06g27450

DNA damage response > homologous recombination repair (HR) > single-strand annealing (SSA) pathway > protein factor (RAD51D) (1):
- Zosma04g14930

DNA damage response > homologous recombination repair (HR) > single-strand annealing (SSA) pathway > protein factor (XRCC2) (1):
- Zosma05g04535
